Organism: Candidatus Koribacter versatilis Ellin345. Proteins placed by automatic annotation (unreviewed entries).

Sub-pathway: dimethylallyl diphosphate from (2E)-4-hydroxy-3-methylbutenyl diphosphate
Step 1 of 1: 4-hydroxy-3-methylbut-2-enyl diphosphate reductase (EC 1.17.7.4). Genes: ispH (Acid345_1739, Q1IQW0)
  dimethylallyl diphosphate + 2 oxidized [2Fe-2S]-[ferredoxin] + H2O = (2E)-4-hydroxy-3-methylbut-2-enyl diphosphate + 2 reduced [2Fe-2S]-[ferredoxin] + 2 H(+) [RHEA:24825]
  isopentenyl diphosphate + 2 oxidized [2Fe-2S]-[ferredoxin] + H2O = (2E)-4-hydroxy-3-methylbut-2-enyl diphosphate + 2 reduced [2Fe-2S]-[ferredoxin] + 2 H(+) [RHEA:24488]

Pathway: dimethylallyl diphosphate biosynthesis (isoprenoid biosynthesis) in Candidatus Koribacter versatilis Ellin345.
